Organism: Enteractinococcus coprophilus. Proteins placed by automatic annotation (unreviewed entries).

Sub-pathway: 5-oxo-4,5-dihydro-2-furylacetate from catechol
Step 3 of 3: muconolactone Delta-isomerase (EC 5.3.3.4). Genes: FB556_0463 (A0A543AN51)
  (S)-muconolactone = (4,5-dihydro-5-oxofuran-2-yl)-acetate [RHEA:12348]

Pathway: beta-ketoadipate pathway (aromatic compound metabolism) in Enteractinococcus coprophilus.
